# Styrene degradation - Pseudoxanthomonas japonensis
KEGG pathway pjp00643
Organism: Pseudoxanthomonas japonensis (Prokaryotes > Bacteria > other Gammaproteobacteria > Pseudoxanthomonas)
Projected from a reference pathway through KEGG orthologs, so not all of it need apply to this organism.
Only part of this genome's gene assignments is listed here.
Class: Metabolism > Xenobiotics biodegradation and metabolism

Reactions
Homogentisate => 4-Maleylacetoacetate. Homogentisate + Oxygen <=> 4-Maleylacetoacetate (R02519, EC 1.13.11.5). Catalysed by homogentisate 1,2-dioxygenase: hmgA (LAG73_14400).
4-Maleylacetoacetate <=> 4-Fumarylacetoacetate (R03181, EC 5.2.1.2). Catalysed by maleylacetoacetate isomerase: maiA (LAG73_14235).
4-Fumarylacetoacetate => Fumarate + Acetoacetate. Acetoacetate + Fumarate <=> 4-Fumarylacetoacetate + H2O (R01364, EC 3.7.1.2). Catalysed by fumarylacetoacetate (FAA) hydrolase: LAG73_14240.
Acrylamide => Acrylic acid. Acrylic acid + Ammonia <=> Acrylamide + H2O (R05551, EC 3.5.1.4). Catalysed by amidase: LAG73_12470, LAG73_16000.
2-Phenylacetamide => Phenylacetic acid. 2-Phenylacetamide + H2O <=> Phenylacetic acid + Ammonia (R02540, EC 3.5.1.4). Catalysed by amidase: LAG73_12470, LAG73_16000.
